Organism: Lolium perenne
Source: MapMan bin assignment (PLAZA 5.0)

Iron/zinc cation transporter (1):
V3.Lp_chr4_0G20616

Manganese cation transporter (5):
V3.Lp_chr1_0G14958 V3.Lp_chr3_0G18342 V3.Lp_chr3_0G5036 V3.Lp_chr4_0G23890 V3.Lp_chr6_0G17412

Zinc cation transporter (4):
V3.Lp_chr7_0.1G5692, V3.Lp_chr1_0G2302, V3.Lp_chr5_0G4986, V3.Lp_chr7_0.1G754

Metal cation transporter (1):
V3.Lp_chr2_0G13850

MapMan bin: Solute transport > carrier-mediated transport > CDF superfamily > CDF family
Identifier: 24.2.9.2
Parent bin: Solute transport > carrier-mediated transport > CDF superfamily
Child terms with annotated genes: Solute transport > carrier-mediated transport > CDF superfamily > CDF family > iron/zinc cation transporter (Fe/Zn-CDF) (1); Solute transport > carrier-mediated transport > CDF superfamily > CDF family > manganese cation transporter (Mn-CDF) (5); Solute transport > carrier-mediated transport > CDF superfamily > CDF family > zinc cation transporter (Zn-CDF) (4); Solute transport > carrier-mediated transport > CDF superfamily > CDF family > metal cation transporter (1)
